# Alanine, aspartate and glutamate metabolism - Pelotomaculum thermopropionicum
KEGG pathway pth00250
Organism: Pelotomaculum thermopropionicum (Prokaryotes > Bacteria > Clostridia > Pelotomaculum)
Derived from the reference map by orthology, which does not show that the pathway is active here.
Class: Metabolism > Amino acid metabolism

## Reactions
- 4-Aminobutanoate <=> Succinate semialdehyde. 4-Aminobutanoate + 2-Oxoglutarate <=> Succinate semialdehyde + L-Glutamate (R01648, EC 2.6.1.19). Catalysed by 4-aminobutyrate aminotransferase / (S)-3-amino-2-methylpropionate transaminase / 5-aminovalerate transaminase: GabT (PTH_1185).
- L-Glutamate <=> Ammonia + 2-Oxoglutarate. L-Glutamate + NADP+ + H2O <=> 2-Oxoglutarate + Ammonia + NADPH + H+ (R00248, EC 1.4.1.13, 1.4.1.4). Catalysed by glutamate dehydrogenase (NADP+): GdhA (PTH_0050); glutamate synthase (NADPH) large chain: GltB (PTH_0734); glutamate synthase (NADPH) small chain: GltD (PTH_0735), GltD (PTH_1181).
- L-Glutamine + 2-Oxoglutarate => L-Glutamate. 2 L-Glutamate + NADP+ <=> L-Glutamine + 2-Oxoglutarate + NADPH + H+ (R00114, EC 1.4.1.13). Catalysed by glutamate synthase (NADPH) large chain: GltB; glutamate synthase (NADPH) small chain: GltD.
- L-Glutamate => L-Glutamine. ATP + L-Glutamate + Ammonia <=> ADP + Orthophosphate + L-Glutamine (R00253, EC 6.3.1.2). Catalysed by glutamine synthetase: GlnA (PTH_0731), GlnA (PTH_0733), GlnA (PTH_0909), GlnA (PTH_2298).
- L-Glutamine => Ammonia + L-Glutamate. L-Glutamine + H2O <=> L-Glutamate + Ammonia (R00256, EC 3.5.1.2, 6.3.5.5). Catalysed by carbamoyl-phosphate synthase large subunit: CarB (PTH_0505), CarB (PTH_1809); carbamoyl-phosphate synthase small subunit: CarA (PTH_1810); phosphoribosylformylglycinamidine synthase subunit PurQ / glutaminase: PurL (PTH_1430).
- L-Glutamine => Carbamoyl phosphate. 2 ATP + L-Glutamine + HCO3- + H2O <=> 2 ADP + Orthophosphate + L-Glutamate + Carbamoyl phosphate (R00575, EC 6.3.5.5). Catalysed by carbamoyl-phosphate synthase large subunit: CarB; carbamoyl-phosphate synthase small subunit: CarA.
- L-Glutamine => D-Glucosamine 6-phosphate. L-Glutamine + D-Fructose 6-phosphate <=> L-Glutamate + D-Glucosamine 6-phosphate (R00768, EC 2.6.1.16). Catalysed by glutamine---fructose-6-phosphate transaminase (isomerizing): GlmS (PTH_0539).
- L-Glutamine => 5-Phosphoribosylamine. 5-Phosphoribosylamine + Diphosphate + L-Glutamate <=> L-Glutamine + 5-Phospho-alpha-D-ribose 1-diphosphate + H2O (R01072, EC 2.4.2.14). Catalysed by amidophosphoribosyltransferase: PurF (PTH_2545).
- Pyruvate => L-Alanine. L-Alanine + NAD+ + H2O <=> Pyruvate + Ammonia + NADH + H+ (R00396, EC 1.4.1.1). Catalysed by alanine dehydrogenase: Ald (PTH_0658).
- L-Aspartate <=> Oxaloacetate. L-Aspartate + 2-Oxoglutarate <=> Oxaloacetate + L-Glutamate (R00355, EC 2.6.1.1). Catalysed by aspartate aminotransferase: PTH_1798; aspartate aminotransferase: PTH_1421.
- L-Aspartate => Oxaloacetate. L-Aspartate + H2O + Oxygen <=> Oxaloacetate + Ammonia + Hydrogen peroxide (R00357, EC 1.4.3.16). Catalysed by L-aspartate oxidase: NadB (PTH_0223).
- L-Asparagine => L-Aspartate. L-Asparagine + H2O <=> L-Aspartate + Ammonia (R00485, EC 3.5.1.1). Catalysed by L-asparaginase / beta-aspartyl-peptidase: PTH_1687.
- L-Aspartate => Fumarate. L-Aspartate <=> Fumarate + Ammonia (R00490, EC 4.3.1.1). Catalysed by aspartate ammonia-lyase: AspA (PTH_0981).
- L-Aspartate <=> L-Asparagine. ATP + L-Aspartate + L-Glutamine + H2O <=> AMP + Diphosphate + L-Asparagine + L-Glutamate (R00578, EC 6.3.5.4). Catalysed by asparagine synthase (glutamine-hydrolysing): AsnB (PTH_0673).
- L-Aspartate => N6-(1,2-Dicarboxyethyl)-AMP. GTP + IMP + L-Aspartate <=> GDP + Orthophosphate + N6-(1,2-Dicarboxyethyl)-AMP (R01135, EC 6.3.4.4). Catalysed by adenylosuccinate synthase: PurA (PTH_2883).
- N6-(1,2-Dicarboxyethyl)-AMP => Fumarate. N6-(1,2-Dicarboxyethyl)-AMP <=> Fumarate + AMP (R01083, EC 4.3.2.2). Catalysed by adenylosuccinate lyase: PurB (PTH_2547).
- L-Aspartate => N-Carbamoyl-L-aspartate. Carbamoyl phosphate + L-Aspartate <=> Orthophosphate + N-Carbamoyl-L-aspartate (R01397, EC 2.1.3.2). Catalysed by aspartate carbamoyltransferase catalytic subunit: PyrB (PTH_1812).
- L-Aspartate => N-(L-Arginino)succinate. ATP + L-Citrulline + L-Aspartate <=> AMP + Diphosphate + N-(L-Arginino)succinate (R01954, EC 6.3.4.5). Catalysed by argininosuccinate synthase: ArgG (PTH_0507).
- N-(L-Arginino)succinate => Fumarate. N-(L-Arginino)succinate <=> Fumarate + L-Arginine (R01086, EC 4.3.2.1). Catalysed by argininosuccinate lyase: ArgH (PTH_0517).
